A KEGG organism pathway
Organism: Candidatus Nitrospira allomarina (Prokaryotes > Bacteria > Nitrospirota > Nitrospira)
The steps and any description are KEGG's general ones. This genome's genes are matched to them by orthology.

Reactions:
- L-Methionine => S-Adenosyl-L-methionine. Orthophosphate + Diphosphate + S-Adenosyl-L-methionine <=> ATP + L-Methionine + H2O (R00177, EC 2.5.1.6). Catalysed by S-adenosylmethionine synthetase: metK (PP769_03620).
- cis-beta-D-Glucosyl-2-hydroxycinnamate => cis-2-Hydroxycinnamate. cis-beta-D-Glucosyl-2-hydroxycinnamate + H2O <=> cis-2-Hydroxycinnamate + D-Glucose (R04998, EC 3.2.1.21). Catalysed by beta-glucosidase: PP769_08165.
- 3-Dehydroshikimate => 3,5-Dehydroshikimate. 3-Dehydroshikimate + NADP+ <=> 3,5-Dehydroshikimate + NADPH + H+ (R12885, EC 1.1.1.25). Catalysed by shikimate dehydrogenase: PP769_05995.

This pathway is Biosynthesis of various plant secondary metabolites - Candidatus Nitrospira allomarina.
KEGG pathway nall00999
Class: Metabolism > Biosynthesis of other secondary metabolites
